Organism: Methylobacterium pseudosasicola. Proteins placed by automatic annotation (unreviewed entries).

Sub-pathway: glutaryl-CoA from L-lysine
Step 6 of 6: dihydrolipoyllysine-residue succinyltransferase (EC 2.3.1.61). Genes: SAMN05192568_1013120 (A0A1I4LGP3)
  N(6)-[(R)-dihydrolipoyl]-L-lysyl-[protein] + succinyl-CoA = N(6)-[(R)-S(8)-succinyldihydrolipoyl]-L-lysyl-[protein] + CoA [RHEA:15213]

Pathway: L-lysine degradation via saccharopine pathway (amino-acid degradation) in Methylobacterium pseudosasicola.
